alpha-Linolenic acid metabolism - Actinoalloteichus fjordicus
KEGG pathway acad00592
Organism: Actinoalloteichus fjordicus (Prokaryotes > Bacteria > Actinomycetota > Actinoalloteichus)
Derived from the reference map by orthology, which does not show that the pathway is active here.
Class: Metabolism > Lipid metabolism

Reactions
* 3-Oxo-OPC8-CoA => OPC6-CoA. OPC6-CoA + Acetyl-CoA <=> CoA + 3-Oxo-OPC8-CoA (R07891, EC 2.3.1.16). Catalysed by acetyl-CoA acyltransferase: UA74_11700, UA74_23745.
* 3-Oxo-OPC6-CoA => OPC4-CoA. OPC4-CoA + Acetyl-CoA <=> CoA + 3-Oxo-OPC6-CoA (R07895, EC 2.3.1.16). Catalysed by acetyl-CoA acyltransferase: UA74_11700, UA74_23745.
* 3-Oxo-OPC4-CoA => (+)-7-Isojasmonic acid CoA. (+)-7-Isojasmonic acid CoA + Acetyl-CoA <=> CoA + 3-Oxo-OPC4-CoA (R07899, EC 2.3.1.16). Catalysed by acetyl-CoA acyltransferase: UA74_11700, UA74_23745.
